# Phenylalanine, tyrosine and tryptophan biosynthesis - Typha angustifolia (narrow-leaf cattail)
KEGG pathway tang00400
Organism: Typha angustifolia (narrow-leaf cattail) (Eukaryotes > Plants > Monocots > Cattail family)
Projected from a reference pathway through KEGG orthologs, so not all of it need apply to this organism.
Only part of this genome's gene assignments is listed here.
Class: Metabolism > Amino acid metabolism

## Shikimate pathway, phosphoenolpyruvate + erythrose-4P => chorismate (module M00022, complete in this genome)
1) Phosphoenolpyruvate + D-Erythrose 4-phosphate => 2-Dehydro-3-deoxy-D-arabino-heptonate 7-phosphate. Reaction R01826.
2) 2-Dehydro-3-deoxy-D-arabino-heptonate 7-phosphate => 3-Dehydroquinate. 2-Dehydro-3-deoxy-D-arabino-heptonate 7-phosphate <=> 3-Dehydroquinate + Orthophosphate (R03083, EC 4.2.3.4). Catalysed by 3-dehydroquinate synthase: 140775436.
3) 3-Dehydroquinate <=> 3-Dehydroshikimate. 3-Dehydroquinate <=> 3-Dehydroshikimate + H2O (R03084, EC 4.2.1.10). Catalysed by 3-dehydroquinate dehydratase / shikimate dehydrogenase: 140776550.
4) 3-Dehydroshikimate <=> Shikimate. Shikimate + NADP+ <=> 3-Dehydroshikimate + NADPH + H+ (R02413, EC 1.1.1.25). Catalysed by 3-dehydroquinate dehydratase / shikimate dehydrogenase: 140776550.
5) Shikimate => Shikimate 3-phosphate. Reaction R02412.
6) Shikimate 3-phosphate <=> 5-O-(1-Carboxyvinyl)-3-phosphoshikimate. Phosphoenolpyruvate + Shikimate 3-phosphate <=> Orthophosphate + 5-O-(1-Carboxyvinyl)-3-phosphoshikimate (R03460, EC 2.5.1.19). Catalysed by 3-phosphoshikimate 1-carboxyvinyltransferase: 140770232.
7) 5-O-(1-Carboxyvinyl)-3-phosphoshikimate => Chorismate. 5-O-(1-Carboxyvinyl)-3-phosphoshikimate <=> Chorismate + Orthophosphate (R01714, EC 4.2.3.5). Catalysed by chorismate synthase: 140766058.

## Tyrosine biosynthesis, chorismate => arogenate => tyrosine (module M00040, partly present)
1) Chorismate <=> Prephenate. Reaction R01715.
2) Prephenate => L-Arogenate. Oxaloacetate + L-Arogenate <=> L-Aspartate + Prephenate (R01731, EC 2.6.1.78). Catalysed by bifunctional aspartate aminotransferase and glutamate/aspartate-prephenate aminotransferase: 140773404.
3) L-Arogenate => L-Tyrosine. L-Arogenate + NADP+ <=> L-Tyrosine + CO2 + NADPH + H+ (R00733, EC 1.3.1.78). Catalysed by arogenate dehydrogenase (NADP+), plant: 140775156.

## Further reactions
  N-(5-Phospho-D-ribosyl)anthranilate <=> 1-(2-Carboxyphenylamino)-1-deoxy-D-ribulose 5-phosphate (R03509, EC 5.3.1.24). Catalysed by phosphoribosylanthranilate isomerase: 140768379.
  Indoleglycerol phosphate <=> L-Tryptophan. L-Serine + Indoleglycerol phosphate <=> L-Tryptophan + D-Glyceraldehyde 3-phosphate + H2O (R02722, EC 4.2.1.20). Catalysed by tryptophan synthase beta chain: 140767753.
  Phenylpyruvate <=> L-Phenylalanine. L-Phenylalanine + 2-Oxoglutarate <=> Phenylpyruvate + L-Glutamate (R00694, EC 2.6.1.1, 2.6.1.9). Catalysed by histidinol-phosphate aminotransferase: 140769007; aspartate aminotransferase, mitochondrial: 140766106; bifunctional aspartate aminotransferase and glutamate/aspartate-prephenate aminotransferase: 140773404.
  3-(4-Hydroxyphenyl)pyruvate <=> L-Tyrosine. L-Tyrosine + 2-Oxoglutarate <=> 3-(4-Hydroxyphenyl)pyruvate + L-Glutamate (R00734, EC 2.6.1.1, 2.6.1.9). Catalysed by histidinol-phosphate aminotransferase: 140769007; aspartate aminotransferase, mitochondrial: 140766106; bifunctional aspartate aminotransferase and glutamate/aspartate-prephenate aminotransferase: 140773404.
  Prephenate => L-Arogenate. L-Arogenate + 2-Oxoglutarate <=> Prephenate + L-Glutamate (R07276, EC 2.6.1.79). Catalysed by bifunctional aspartate aminotransferase and glutamate/aspartate-prephenate aminotransferase: 140773404.
  Indoleglycerol phosphate <=> Indole. Indoleglycerol phosphate <=> Indole + D-Glyceraldehyde 3-phosphate (R02340, EC 4.2.1.20). Catalysed by tryptophan synthase beta chain: 140767753.
  Indole => L-Tryptophan. L-Serine + Indole <=> L-Tryptophan + H2O (R00674, EC 4.2.1.20). Catalysed by tryptophan synthase beta chain: 140767753.

## Modules complete in this genome
  Shikimate pathway, phosphoenolpyruvate + erythrose-4P => chorismate (M00022)
  Tryptophan biosynthesis, chorismate => tryptophan (M00023)
